Protein modification > phosphorylation > CAMK protein kinase superfamily > SNF1-related SnRK1 kinase complex
Vanilla planifolia, MapMan bin assignment (PLAZA 5.0)

Identifier: 18.4.5.1
Parent bin: Protein modification > phosphorylation > CAMK protein kinase superfamily
Child terms with annotated genes: Protein modification > phosphorylation > CAMK protein kinase superfamily > SNF1-related SnRK1 kinase complex > catalytic subunit alpha (3); Protein modification > phosphorylation > CAMK protein kinase superfamily > SNF1-related SnRK1 kinase complex > regulatory subunit beta (4); Protein modification > phosphorylation > CAMK protein kinase superfamily > SNF1-related SnRK1 kinase complex > regulatory subunit gamma (4); Protein modification > phosphorylation > CAMK protein kinase superfamily > SNF1-related SnRK1 kinase complex > regulatory subunit betagamma (3)

Protein modification > phosphorylation > CAMK protein kinase superfamily > SNF1-related SnRK1 kinase complex > catalytic subunit alpha (3):
- HPP92_009063
- HPP92_009078
- HPP92_012448

Protein modification > phosphorylation > CAMK protein kinase superfamily > SNF1-related SnRK1 kinase complex > regulatory subunit beta (4):
HPP92_000649, HPP92_000697, HPP92_005754, HPP92_005756

Protein modification > phosphorylation > CAMK protein kinase superfamily > SNF1-related SnRK1 kinase complex > regulatory subunit gamma (4):
HPP92_007637, HPP92_003542, HPP92_003562, HPP92_008090

Protein modification > phosphorylation > CAMK protein kinase superfamily > SNF1-related SnRK1 kinase complex > regulatory subunit betagamma (3):
HPP92_013704, HPP92_010705, HPP92_011822
